Organism: Solidesulfovibrio carbinoliphilus subsp. oakridgensis. Proteins placed by automatic annotation (unreviewed entries).

Sub-pathway: (S)-tetrahydrodipicolinate from L-aspartate
Step 1 of 4: aspartate kinase (EC 2.7.2.4). Genes: DFW101_0591 (G7QDV2)
  L-aspartate + ATP = 4-phospho-L-aspartate + ADP [RHEA:23776]
Step 2 of 4: aspartate-semialdehyde dehydrogenase (EC 1.2.1.11). Genes: asd (DFW101_3607, G7Q5P4)
  L-aspartate 4-semialdehyde + phosphate + NADP(+) = 4-phospho-L-aspartate + NADPH + H(+) [RHEA:24284]
Step 3 of 4: 4-hydroxy-tetrahydrodipicolinate synthase (EC 4.3.3.7). Genes: dapA (DFW101_0438, G7QDE9)
  L-aspartate 4-semialdehyde + pyruvate = (2S,4S)-4-hydroxy-2,3,4,5-tetrahydrodipicolinate + H2O + H(+) [RHEA:34171]
Step 4 of 4: 4-hydroxy-tetrahydrodipicolinate reductase (EC 1.17.1.8). Genes: dapB (DFW101_0820, G7Q446)
  (S)-2,3,4,5-tetrahydrodipicolinate + NADP(+) + H2O = (2S,4S)-4-hydroxy-2,3,4,5-tetrahydrodipicolinate + NADPH + H(+) [RHEA:35331]
  (S)-2,3,4,5-tetrahydrodipicolinate + NAD(+) + H2O = (2S,4S)-4-hydroxy-2,3,4,5-tetrahydrodipicolinate + NADH + H(+) [RHEA:35323]

Sub-pathway: DL-2,6-diaminopimelate from LL-2,6-diaminopimelate
Step 1 of 1: diaminopimelate epimerase (EC 5.1.1.7). Genes: dapF (DFW101_2180, G7Q9E3)
  (2S,6S)-2,6-diaminopimelate = meso-2,6-diaminopimelate [RHEA:15393]

Sub-pathway: L-lysine from DL-2,6-diaminopimelate
Step 1 of 1: diaminopimelate decarboxylase (EC 4.1.1.20). Genes: lysA (DFW101_0856, G7Q5T5)
  meso-2,6-diaminopimelate + H(+) = L-lysine + CO2 [RHEA:15101]

Pathway: L-lysine biosynthesis via DAP pathway (amino-acid biosynthesis) in Solidesulfovibrio carbinoliphilus subsp. oakridgensis.
